Alanine, aspartate and glutamate metabolism - Polaribacter haliotis
KEGG pathway phal00250
Organism: Polaribacter haliotis (Prokaryotes > Bacteria > Bacteroidota > Polaribacter)
Derived from the reference map by orthology, which does not show that the pathway is active here.
Class: Metabolism > Amino acid metabolism

[Reactions]
* Succinate semialdehyde => Succinate. Succinate semialdehyde + NAD+ + H2O <=> Succinate + NADH + H+ (R00713, EC 1.2.1.16). Catalysed by succinate-semialdehyde dehydrogenase / glutarate-semialdehyde dehydrogenase: H9I45_02735, H9I45_15800.
* Succinate semialdehyde => Succinate. Succinate semialdehyde + NADP+ + H2O <=> Succinate + NADPH + H+ (R00714, EC 1.2.1.16, 1.2.1.79). Catalysed by succinate-semialdehyde dehydrogenase / glutarate-semialdehyde dehydrogenase: H9I45_02735, H9I45_15800.
* L-Glutamate <=> Ammonia + 2-Oxoglutarate. L-Glutamate + NADP+ + H2O <=> 2-Oxoglutarate + Ammonia + NADPH + H+ (R00248, EC 1.4.1.13, 1.4.1.4). Catalysed by glutamate dehydrogenase (NADP+): gdhA (H9I45_10460); glutamate synthase (NADPH) large chain: gltB (H9I45_15335); glutamate synthase (NADPH) small chain: H9I45_15330.
* L-Glutamine + 2-Oxoglutarate => L-Glutamate. 2 L-Glutamate + NADP+ <=> L-Glutamine + 2-Oxoglutarate + NADPH + H+ (R00114, EC 1.4.1.13). Catalysed by glutamate synthase (NADPH) large chain: gltB; glutamate synthase (NADPH) small chain: H9I45_15330.
* L-Glutamate => L-Glutamine. ATP + L-Glutamate + Ammonia <=> ADP + Orthophosphate + L-Glutamine (R00253, EC 6.3.1.2). Catalysed by glutamine synthetase: H9I45_06635, H9I45_06640.
* L-Glutamine => Ammonia + L-Glutamate. L-Glutamine + H2O <=> L-Glutamate + Ammonia (R00256, EC 3.5.1.2, 6.3.5.5). Catalysed by glutaminase: H9I45_13965; carbamoyl-phosphate synthase large subunit: carB (H9I45_04855); carbamoyl-phosphate synthase small subunit: carA (H9I45_07335).
* L-Glutamine => Carbamoyl phosphate. 2 ATP + L-Glutamine + HCO3- + H2O <=> 2 ADP + Orthophosphate + L-Glutamate + Carbamoyl phosphate (R00575, EC 6.3.5.5). Catalysed by carbamoyl-phosphate synthase large subunit: carB; carbamoyl-phosphate synthase small subunit: carA.
* 2-Oxoglutaramate => 2-Oxoglutarate. 2-Oxoglutaramate + H2O <=> 2-Oxoglutarate + Ammonia (R00269, EC 3.5.1.3). Catalysed by omega-amidase: H9I45_12115.
* L-Glutamine => D-Glucosamine 6-phosphate. L-Glutamine + D-Fructose 6-phosphate <=> L-Glutamate + D-Glucosamine 6-phosphate (R00768, EC 2.6.1.16). Catalysed by glutamine---fructose-6-phosphate transaminase (isomerizing): glmS (H9I45_11355).
* L-Glutamine => 5-Phosphoribosylamine. 5-Phosphoribosylamine + Diphosphate + L-Glutamate <=> L-Glutamine + 5-Phospho-alpha-D-ribose 1-diphosphate + H2O (R01072, EC 2.4.2.14). Catalysed by amidophosphoribosyltransferase: H9I45_08710.
* (S)-1-Pyrroline-5-carboxylate <=> L-Glutamate. (S)-1-Pyrroline-5-carboxylate + NAD+ + 2 H2O <=> L-Glutamate + NADH + H+ (R00707, EC 1.2.1.88). Catalysed by 1-pyrroline-5-carboxylate dehydrogenase: pruA (H9I45_08415).
* (S)-1-Pyrroline-5-carboxylate <=> L-Glutamate. (S)-1-Pyrroline-5-carboxylate + NADP+ + 2 H2O <=> L-Glutamate + NADPH + H+ (R00708, EC 1.2.1.88). Catalysed by 1-pyrroline-5-carboxylate dehydrogenase: pruA.
* Pyruvate => L-Alanine. L-Alanine + NAD+ + H2O <=> Pyruvate + Ammonia + NADH + H+ (R00396, EC 1.4.1.1). Catalysed by alanine dehydrogenase: H9I45_03165.
* 2-Oxosuccinamate => Oxaloacetate. 2-Oxosuccinamate + H2O <=> Oxaloacetate + Ammonia (R00348, EC 3.5.1.3). Catalysed by omega-amidase: H9I45_12115.
* L-Aspartate <=> Oxaloacetate. L-Aspartate + 2-Oxoglutarate <=> Oxaloacetate + L-Glutamate (R00355, EC 2.6.1.1). Catalysed by aspartate aminotransferase: H9I45_04300, H9I45_13930.
* L-Asparagine => L-Aspartate. L-Asparagine + H2O <=> L-Aspartate + Ammonia (R00485, EC 3.5.1.1). Catalysed by L-asparaginase: H9I45_09660; L-asparaginase / beta-aspartyl-peptidase: H9I45_11230.
* L-Aspartate <=> D-Aspartate (R00491, EC 5.1.1.13). Catalysed by aspartate racemase: H9I45_02195.
* L-Aspartate <=> L-Asparagine. ATP + L-Aspartate + L-Glutamine + H2O <=> AMP + Diphosphate + L-Asparagine + L-Glutamate (R00578, EC 6.3.5.4). Catalysed by asparagine synthase (glutamine-hydrolysing): asnB (H9I45_03410).
* L-Aspartate => N6-(1,2-Dicarboxyethyl)-AMP. GTP + IMP + L-Aspartate <=> GDP + Orthophosphate + N6-(1,2-Dicarboxyethyl)-AMP (R01135, EC 6.3.4.4). Catalysed by adenylosuccinate synthase: H9I45_02305.
* N6-(1,2-Dicarboxyethyl)-AMP => Fumarate. N6-(1,2-Dicarboxyethyl)-AMP <=> Fumarate + AMP (R01083, EC 4.3.2.2). Catalysed by adenylosuccinate lyase: purB (H9I45_01645).
* L-Aspartate => N-Carbamoyl-L-aspartate. Carbamoyl phosphate + L-Aspartate <=> Orthophosphate + N-Carbamoyl-L-aspartate (R01397, EC 2.1.3.2). Catalysed by aspartate carbamoyltransferase catalytic subunit: H9I45_14635.
* L-Aspartate => N-(L-Arginino)succinate. ATP + L-Citrulline + L-Aspartate <=> AMP + Diphosphate + N-(L-Arginino)succinate (R01954, EC 6.3.4.5). Catalysed by argininosuccinate synthase: H9I45_01500.
* N-(L-Arginino)succinate => Fumarate. N-(L-Arginino)succinate <=> Fumarate + L-Arginine (R01086, EC 4.3.2.1). Catalysed by argininosuccinate lyase: argH (H9I45_01455).
